L-homocysteine biosynthesis in Neurospora tetrasperma FGSC 2508

Class: Amino-acid biosynthesis. Proteins placed by automatic annotation (unreviewed entries).

Sub-pathway: L-homocysteine from S-adenosyl-L-homocysteine
Step 1 of 1: adenosylhomocysteinase (EC 3.13.2.1). Genes: NEUTE1DRAFT_144962 (F8MHK4)
  S-adenosyl-L-homocysteine + H2O = L-homocysteine + adenosine [RHEA:21708]
